# Pla2g1b
Organism: Rattus norvegicus (translated from human by orthology)
Identifier: P04055
Protein name: Phospholipase A2

Regulation collected from pathway and interaction resources:
1. Grpr (Gastrin-releasing peptide receptor) activates Pla2g1b [SIGNOR; PMID 17251915]
2. Signalling regulators without a cited paper, each activates Pla2g1b: A0A8I6A5V4, A6JJR8, A6KB73, Edn1, Hgf, Mapk3, Plcg1, Plcg2, Pth, Tnf [Wang]; Mapk1 [Cui2007, Wang]; Prkaca, Prkca, Prkcd [KEGG]
3. Signalling regulators without a cited paper, each inhibits Pla2g1b: Scgb1a1, Sftpa1 [Wang]